Spinocerebellar ataxia - Mirounga leonina (Southern elephant seal)
KEGG pathway mlx05017
Organism: Mirounga leonina (Southern elephant seal) (Eukaryotes > Animals > Mammals > Carnivora)
Genes are placed on KEGG's reference pathway by orthology. The organism may not use every step.
Class: Human Diseases > Neurodegenerative disease

[Interactions and regulation (reference wiring, genes placed by orthology)]
* L-Glutamate activates GRM1 and GRIA1/GRIA2/GRIA3.
* GRM1 activates GNAQ.
* GNAQ activates PLCB2 group (PLCB2, PLCB4, PLCB1, PLCB3).
* PLCB2 group activates Diacylglycerol and D-myo-Inositol 1,4,5-trisphosphate.
* D-myo-Inositol 1,4,5-trisphosphate activates ITPR1/ITPR2/ITPR3.
* Diacylglycerol activates PRKCA/PRKCB/PRKCG.
* PRKCA/PRKCB/PRKCG has lost its interaction with TRPC3.
* Calcium cation activates RYR1.
* ATXN2L/ATXN2/ATXN3 activates ITPR1/ITPR2/ITPR3.
* PDYN activates GRIN1 group (GRIN1, GRIN2A, GRIN2B, GRIN2C, GRIN2D, GRIN3A, 118005208 [GRIN3B]).
* OMA1 activates OPA1.
* PRKCA/PRKCB/PRKCG inhibits TRPC3.
* SPTBN2 inhibits GRM1.
* ATXN3 indirectly inhibits the complex of PSMA2 group (PSMA2, PSMA4, PSMA8, PSMA7, PSMA5, PSMA1, PSMA3, PSMB6, PSMB7, PSMB3, PSMB2, PSMB5, PSMB1, PSMB4, 118002818 [PSMA6], 118002863 [PSMA6], 118024680 [PSMA6], 118015397 [PSMA2], 118010572 [PSMA1], 118010624 [PSMA1], 118020955 [PSMA1], 118021306 [PSMA1], 118021393 [PSMA1], 118022951 [PSMA1], 118025623 [PSMA1], 118018221 [PSMB5], 118001772 [PSMB1]) + PSMC2 group (PSMC2, PSMC1, PSMC4, PSMC6, PSMC3, PSMC5, PSMD2, PSMD1, PSMD3, PSMD9, PSMD12, PSMD11, PSMD6, PSMD7, PSMD13, PSMD4, PSMD14, PSMD8, ADRM1, SEM1, 117999772 [PSMC2], 118014709 [PSMC6], 118014830 [PSMD12]).
* The complex of ERN1 + TRAF2 activates MAP3K5.
* MAP3K5 activates MAPK8/MAPK9/118010368 [JNK].
* ATXN1/ATXN1L inhibits KAT5.
* The complex of KAT5 + RORA has lost its interaction with ITPR1, ATP2A1/ATP2A2/ATP2A3, TRPC3, SLC1A6 and GRM1.
* AMBRA1 activates BECN2/BECN1 by phosphorylation.
* ATXN3 has lost its interaction with BECN2/BECN1.
* PUM2/PUM1 has lost its interaction with ATXN1/ATXN1L.
* MTOR inhibits ULK1/ULK2 by phosphorylation.
* PIK3C3 activates 1-Phosphatidyl-1D-myo-inositol 3-phosphate.
* 1-Phosphatidyl-1D-myo-inositol 3-phosphate activates WIPI2/WIPI1/118016252 [WIPI1_2].
* ATG2B/ATG2A binds WIPI2/WIPI1/118016252 [WIPI1_2].
* TBPL1 group (TBPL1, TBP, TBPL2, 118001851 [TBP]) has lost its interaction with XBP1 and MYOD1.
* TBPL1 group inhibits RBPJ/RBPJL, SP1, GTF2B and NFYA.
* RELN activates VLDLR.
* VLDLR binds DAB1.
* DAB1 activates PIK3CB group (PIK3CB, PIK3CA, PIK3CD, PIK3R2, PIK3R1, PIK3R3).
* PIK3CB group activates AKT1/AKT3/AKT2.

[Genes]
* PIK3C3 (118004647): phosphatidylinositol 3-kinase catalytic subunit type 3 [K00914; EC 2.7.1.137]
* PIK3CB (118004424): phosphatidylinositol 4,5-bisphosphate 3-kinase catalytic subunit beta isoform [K00922; EC 2.7.1.153]
* PIK3CA (118006556): phosphatidylinositol 4,5-bisphosphate 3-kinase catalytic subunit alpha isoform [K00922; EC 2.7.1.153]
* PIK3CD (118020028): phosphatidylinositol 4,5-bisphosphate 3-kinase catalytic subunit delta isoform isoform X1 [K00922; EC 2.7.1.153]
* PIK3R2 (118006042): phosphatidylinositol 3-kinase regulatory subunit beta [K02649]
* PIK3R1 (118016863): phosphatidylinositol 3-kinase regulatory subunit alpha isoform X1 [K02649]
* PIK3R3 (118019468): phosphatidylinositol 3-kinase regulatory subunit gamma [K02649]
* PRKCA (118024347): protein kinase C alpha type isoform X1 [K02677; EC 2.7.11.13]
* PSMA1 (118004315): proteasome subunit alpha type-1 isoform X1 [K02725; EC 3.4.25.1]
* 118010572: proteasome subunit alpha type-1-like [K02725; EC 3.4.25.1]
* 118010624: proteasome subunit alpha type-1-like [K02725; EC 3.4.25.1]
* 118020955: proteasome subunit alpha type-1-like [K02725; EC 3.4.25.1]
* 118021306: proteasome subunit alpha type-1-like [K02725; EC 3.4.25.1]
* 118021393: proteasome subunit alpha type-1-like [K02725; EC 3.4.25.1]
* 118022951: proteasome subunit alpha type-1-like [K02725; EC 3.4.25.1]
* 118025623: proteasome subunit alpha type-1-like [K02725; EC 3.4.25.1]
* 118015397: proteasome subunit alpha type-2-like [K02726; EC 3.4.25.1]
* PSMA2 (118024545): proteasome subunit alpha type-2 [K02726; EC 3.4.25.1]
* PSMA3 (118002313): proteasome subunit alpha type-3 [K02727; EC 3.4.25.1]
* PSMA4 (118023143): proteasome subunit alpha type-4 [K02728; EC 3.4.25.1]
* PSMA5 (118019037): proteasome subunit alpha type-5 [K02729; EC 3.4.25.1]
* 118002818: proteasome subunit alpha type-6 isoform X1 [K02730; EC 3.4.25.1]
* 118002863: proteasome subunit alpha type-6 isoform X1 [K02730; EC 3.4.25.1]
* 118024680: proteasome subunit alpha type-6-like [K02730; EC 3.4.25.1]
* PSMA8 (118004526): proteasome subunit alpha-type 8 isoform X1 [K02731; EC 3.4.25.1]
* PSMA7 (118024028): proteasome subunit alpha type-7 [K02731; EC 3.4.25.1]
* 118001772: proteasome subunit beta type-1 [K02732; EC 3.4.25.1]
* PSMB1 (118001885): proteasome subunit beta type-1 [K02732; EC 3.4.25.1]
* PSMB2 (118019701): proteasome subunit beta type-2 [K02734; EC 3.4.25.1]
* PSMB3 (118024828): proteasome subunit beta type-3 [K02735; EC 3.4.25.1]
* PSMB4 (118000345): proteasome subunit beta type-4 [K02736; EC 3.4.25.1]
* PSMB5 (118003203): proteasome subunit beta type-5 [K02737; EC 3.4.25.1]
* 118018221: proteasome subunit beta type-5-like [K02737; EC 3.4.25.1]
* PSMB6 (117999966): proteasome subunit beta type-6 [K02738; EC 3.4.25.1]
* PSMB7 (118017695): proteasome subunit beta type-7 isoform X1 [K02739; EC 3.4.25.1]
* PSMD2 (118006897): 26S proteasome non-ATPase regulatory subunit 2 [K03028]
* PSMD4 (118000336): 26S proteasome non-ATPase regulatory subunit 4 isoform X1 [K03029]
* PSMD14 (118012403): 26S proteasome non-ATPase regulatory subunit 14 [K03030]
* PSMD8 (118022700): 26S proteasome non-ATPase regulatory subunit 8 [K03031]
* PSMD1 (118011954): 26S proteasome non-ATPase regulatory subunit 1 [K03032]
* PSMD3 (118024848): 26S proteasome non-ATPase regulatory subunit 3 [K03033]
* 118014830: 26S proteasome regulatory subunit N5 [K03035]
* PSMD12 (118024353): 26S proteasome non-ATPase regulatory subunit 12 [K03035]
* PSMD11 (118025330): 26S proteasome non-ATPase regulatory subunit 11 isoform X1 [K03036]
* PSMD6 (118005325): 26S proteasome non-ATPase regulatory subunit 6 [K03037]
* PSMD7 (118023608): 26S proteasome non-ATPase regulatory subunit 7 [K03038]
* PSMD13 (118016235): 26S proteasome non-ATPase regulatory subunit 13 isoform X1 [K03039]
* 117999772: 26S proteasome regulatory subunit T1 [K03061]
* PSMC2 (118020657): 26S proteasome regulatory subunit 7 [K03061]
* PSMC1 (118002372): 26S proteasome regulatory subunit 4 [K03062]
* PSMC4 (118022663): 26S proteasome regulatory subunit 6B [K03063]
* PSMC6 (118002671): 26S proteasome regulatory subunit 10B isoform X1 [K03064]
* 118014709: 26S proteasome regulatory subunit T4 [K03064]
* PSMC3 (118015836): 26S proteasome regulatory subunit 6A [K03065]
* PSMC5 (118024383): 26S proteasome regulatory subunit 8 isoform X1 [K03066]
* TBPL1 (118000803): TATA box-binding protein-like protein 1 isoform X1 [K03120]
* 118001851: TATA-box-binding protein [K03120]
* TBP (118001974): TATA-box-binding protein [K03120]
* TBPL2 (118002165): TATA box-binding protein-like protein 2 [K03120]
* GTF2B (118019177): transcription initiation factor TFIIB [K03124]
* TRAF2 (118017503): TNF receptor-associated factor 2 [K03173; EC 2.3.2.27]
* CACNA1A (118005966): voltage-dependent P/Q-type calcium channel subunit alpha-1A isoform X1 [K04344]
* MAP3K5 (118000829): mitogen-activated protein kinase kinase kinase 5 [K04426; EC 2.7.11.25]
* 118010368: mitogen-activated protein kinase 10 isoform X1 [K04440; EC 2.7.11.24]
* MAPK8 (118022776): mitogen-activated protein kinase 8 isoform X1 [K04440; EC 2.7.11.24]
* MAPK9 (118026506): mitogen-activated protein kinase 9 isoform X1 [K04440; EC 2.7.11.24]
* AKT1 (118002024): RAC-alpha serine/threonine-protein kinase [K04456; EC 2.7.11.1]
* AKT3 (118014553): RAC-gamma serine/threonine-protein kinase isoform X1 [K04456; EC 2.7.11.1]
* AKT2 (118022658): RAC-beta serine/threonine-protein kinase isoform X1 [K04456; EC 2.7.11.1]
* GRM1 (118001000): metabotropic glutamate receptor 1 isoform X1 [K04603]
* GNAQ (118026266): guanine nucleotide-binding protein G(q) subunit alpha [K04634]
* SP1 (118008792): transcription factor Sp1 [K04684]
* KCNC3 (117998269): potassium voltage-gated channel Shaw-related subfamily C member 3 [K04889]
* KCND3 (118019000): potassium voltage-gated channel Shal-related subfamily D member 3 [K04893]
* ITPR1 (118005236): inositol 1,4,5-trisphosphate receptor type 1 isoform X1 [K04958]
* ITPR2 (118025560): inositol 1,4,5-trisphosphate receptor type 2 isoform X1 [K04959]
* ITPR3 (118001326): inositol 1,4,5-trisphosphate receptor type 3 isoform X1 [K04960]
* RYR1 (118022771): ryanodine receptor 1 [K04961]
* TRPC3 (118022476): transient receptor potential cation channel subfamily C member 3 [K04966]
* GRIA1 (118015797): glutamate receptor 1 isoform X1 [K05197]
* GRIA2 (118022427): glutamate receptor 2 isoform X1 [K05198]
* GRIA3 (118012530): glutamate receptor 3 [K05199]
* GRIN1 (118018172): glutamate receptor ionotropic, NMDA 1 isoform X1 [K05208]
* GRIN2A (118021822): glutamate receptor ionotropic, NMDA 2A [K05209]
* GRIN2B (118025638): glutamate receptor ionotropic, NMDA 2B [K05210]
* GRIN2C (118024295): glutamate receptor ionotropic, NMDA 2C [K05211]
* GRIN2D (117997961): glutamate receptor ionotropic, NMDA 2D [K05212]
* GRIN3A (118017873): glutamate receptor ionotropic, NMDA 3A [K05213]
* 118005208: glutamate receptor ionotropic, NMDA 3B [K05214]
* SLC1A6 (118004871): excitatory amino acid transporter 4 [K05617]
* ATP2A1 (117999657): sarcoplasmic/endoplasmic reticulum calcium ATPase 1 isoform X1 [K05853; EC 7.2.2.10]
* ATP2A2 (118018451): sarcoplasmic/endoplasmic reticulum calcium ATPase 2 isoform X1 [K05853; EC 7.2.2.10]
* ATP2A3 (118025163): sarcoplasmic/endoplasmic reticulum calcium ATPase 3 isoform X1 [K05853; EC 7.2.2.10]
* PLCB2 (118003092): 1-phosphatidylinositol 4,5-bisphosphate phosphodiesterase beta-2 isoform X1 [K05858; EC 3.1.4.11]
* PLCB4 (118011244): 1-phosphatidylinositol 4,5-bisphosphate phosphodiesterase beta-4 isoform X1 [K05858; EC 3.1.4.11]
* PLCB1 (118011247): 1-phosphatidylinositol 4,5-bisphosphate phosphodiesterase beta-1 isoform X1 [K05858; EC 3.1.4.11]
* PLCB3 (118015997): 1-phosphatidylinositol 4,5-bisphosphate phosphodiesterase beta-3 [K05858; EC 3.1.4.11]
* 118004524: voltage-dependent anion channel protein 1 [K05862]
* VDAC1 (118016634): voltage-dependent anion-selective channel protein 1 [K05862]
* SLC25A4 (118010066): ADP/ATP translocase 1 [K05863]
* SLC25A5 (118012355): ADP/ATP translocase 2 [K05863]
* SLC25A31 (118022338): ADP/ATP translocase 4 [K05863]
* SLC25A6 (118026668): ADP/ATP translocase 3 [K05863]
* RBPJ (118010644): recombining binding protein suppressor of hairless isoform X1 [K06053]
* RBPJL (118011528): recombining binding protein suppressor of hairless-like protein [K06053]
* RELN (118020651): reelin [K06249; EC 3.4.21.-]
* ADRM1 (118024030): proteasomal ubiquitin receptor ADRM1 isoform X1 [K06691]
* PSMD9 (118018432): 26S proteasome non-ATPase regulatory subunit 9 [K06693]
* MTOR (118020008): serine/threonine-protein kinase mTOR isoform X1 [K07203; EC 2.7.11.1]
* NFYA (118001307): nuclear transcription factor Y subunit alpha isoform X1 [K08064]
* ULK2 (118000121): serine/threonine-protein kinase ULK2 [K08269; EC 2.7.11.1]
* ATG13 (118015814): autophagy-related protein 13 isoform X1 [K08331]
* PIK3R4 (118003487): phosphoinositide 3-kinase regulatory subunit 4 isoform X1 [K08333; EC 2.7.11.1]
* BECN2 (118014586): LOW QUALITY PROTEIN: beclin-2 [K08334]
* BECN1 (118024937): beclin-1 isoform X1 [K08334]
* RORA (118003230): nuclear receptor ROR-alpha [K08532]
* 118012283: cytochrome c [K08738]
* 118019630: cytochrome c [K08738]
* 118020883: cytochrome c [K08738]
* ERN1 (118024372): serine/threonine-protein kinase/endoribonuclease IRE1 isoform X1 [K08852; EC 2.7.11.1, 3.1.26.-]
* AFG3L2 (118016453): AFG3-like protein 2 isoform X1 [K08956; EC 3.4.24.-]
* XBP1 (118018617): LOW QUALITY PROTEIN: X-box-binding protein 1 [K09027]
* MYOD1 (118004132): myoblast determination protein 1 [K09064]
* PPIF (118022199): peptidyl-prolyl cis-trans isomerase F, mitochondrial [K09565; EC 5.2.1.8]
* SEM1 (118001023): 26S proteasome complex subunit SEM1 [K10881]
* KAT5 (118016060): histone acetyltransferase KAT5 isoform X1 [K11304; EC 2.3.1.48]
* ATXN3 (118002631): ataxin-3 isoform X1 [K11863; EC 3.4.22.-]
* NOP56 (118011316): nucleolar protein 56 [K14564]
* VDAC2 (118021936): voltage-dependent anion-selective channel protein 2 [K15040]
* VDAC3 (118009917): voltage-dependent anion-selective channel protein 3 isoform X1 [K15041]
* 118012526: voltage-dependent anion channel protein 3 [K15041]
* PDYN (118011324): proenkephalin-B [K15840]
* OPA1 (118006949): optic atrophy protein 1 [K17079; EC 3.6.5.5]
* RB1CC1 (118014818): RB1-inducible coiled-coil protein 1 isoform X1 [K17589]
* TWNK (118025073): twinkle mtDNA helicase [K17680; EC 5.6.2.3]
* ATG14 (118002179): beclin 1-associated autophagy-related key regulator [K17889]
* ATG2B (118002393): autophagy-related protein 2 homolog B isoform X1 [K17906]
* ATG2A (118016016): autophagy-related protein 2 homolog A isoform X1 [K17906]
* WIPI2 (117999311): WD repeat domain phosphoinositide-interacting protein 2 [K17908]
* 118016252: LOW QUALITY PROTEIN: WD repeat domain phosphoinositide-interacting protein 2-like [K17908]
* WIPI1 (118024338): WD repeat domain phosphoinositide-interacting protein 1 [K17908]
* PUM2 (118007627): pumilio RNA-binding family [K17943]
* PUM1 (118019777): pumilio RNA-binding family [K17943]
* AMBRA1 (118015811): activating molecule in BECN1-regulated autophagy protein 1 isoform X1 [K17985]
* ATXN10 (117998568): ataxin-10 [K19323]
* 118023708: protein BEAN1 [K19324]
* PRKCB (117999123): protein kinase C beta type isoform X1 [K19662; EC 2.7.11.13]
* PRKCG (117997993): protein kinase C gamma type [K19663; EC 2.7.11.13]
* ATG101 (118008824): autophagy-related protein 101 [K19730]
* VLDLR (118026334): very low-density lipoprotein receptor isoform X1 [K20053]
* DAB1 (118019362): disabled homolog 1 [K20054]
* CIC (117998057): protein capicua homolog isoform X1 [K20225]
* MCU (118021446): calcium uniporter protein, mitochondrial [K20858]
* 118019622: nuclear receptor-binding factor 2 isoform X1 [K21246]
* 118020106: nuclear receptor-binding factor 2 isoform X1 [K21246]
* ULK1 (118018362): LOW QUALITY PROTEIN: serine/threonine-protein kinase ULK1 [K21357; EC 2.7.11.1]
* OMA1 (118019360): metalloendopeptidase OMA1, mitochondrial isoform X1 [K23010; EC 3.4.24.-]
* ATXN1 (117997435): ataxin-1 [K23616]
* ATXN1L (118023600): ataxin-1-like [K23616]
* ATXN2L (117999653): ataxin-2-like protein isoform X1 [K23625]
* ATXN2 (118018473): LOW QUALITY PROTEIN: ataxin-2 [K23625]
* FGF14 (118009258): fibroblast growth factor 14 [K23920]
* SPTBN2 (118016107): spectrin beta chain, non-erythrocytic 2 [K23932]
